One subsystem of Minicystis-rosea (paromita98/RECONSTRUCTION-OF-GENOME-SCALE-METABOLIC-MODEL), a genome-scale metabolic model of Minicystis rosea: 7 reactions and 3 genes.

1. NAD+ phosphohydrolase, EC 3.6.1.22
   H2O + NAD => 2 H+ + AMP + Nicotinamide ribonucleotide  (cytosol)
   Genes: NZ_CP016211_1_2247476_2246742
   KEGG R00103; MetaNetX MNXR101861

2. ATP:nicotinamide-nucleotide adenylyltransferase, EC 2.7.7.18
   ATP + Nicotinamide ribonucleotide <=> NAD + PPi  (cytosol)
   KEGG R00137; MetaNetX MNXR95841

3. Nicotinamide-D-ribonucleotide amidohydrolase, EC 3.5.1.42
   H2O + Nicotinamide ribonucleotide => NH3 + Nicotinate ribonucleotide  (cytosol)
   Genes: NZ_CP016211_1_10245315_10246541
   KEGG R02322; MetaNetX MNXR101969

4. ATP:nicotinamide-nucleotide adenylyltransferase, EC 2.7.7.18
   ATP + Nicotinate ribonucleotide <=> PPi + Deamido-NAD  (cytosol)
   KEGG R03005; MetaNetX MNXR101978

5. deamido-NAD+:ammonia ligase (AMP-forming), EC 6.3.5.1
   NH3 + ATP + Deamido-NAD => 2 H+ + NAD + AMP + PPi  (cytosol)
   Genes: NZ_CP016211_1_10761219_10762934
   KEGG R00189; MetaNetX MNXR101897

6. Deamido-NAD+:L-glutamine amido-ligase (AMP-forming), EC 6.3.5.1
   H2O + ATP + L-Glutamine + Deamido-NAD => 2 H+ + NAD + L-Glutamate + AMP + PPi  (cytosol)
   Genes: NZ_CP016211_1_10761219_10762934
   KEGG R00257; MetaNetX MNXR97678

7. Deamino-NAD+ nucleotidohydrolase, EC 3.6.1.22
   H2O + Deamido-NAD => 2 H+ + AMP + Nicotinate ribonucleotide  (cytosol)
   Genes: NZ_CP016211_1_2247476_2246742
   KEGG R03004; MetaNetX MNXR97624

Subsystem: NAD salvage pathway II (PNC IV cycle)